EDN3
Organism: Ovis aries

Receptors in cell-cell communication lists:
- EDNRA (Endothelin-1 receptor): listed by ConnectomeDB2025; inferred from the human pair; PMID 11982704
- EDNRB: listed by ConnectomeDB2025; inferred from the human pair; PMID 11982704, 1713452, 2175397, 7524189, 8001160, 8086489, 8904635